Pathway: Nitrogen metabolism - Paraburkholderia caribensis
KEGG pathway bcai00910
Organism: Paraburkholderia caribensis (Prokaryotes > Bacteria > Betaproteobacteria > Paraburkholderia)
Genes are placed on KEGG's reference pathway by orthology. The organism may not use every step.
Class: Metabolism > Energy metabolism

The biological process of the nitrogen cycle is a complex interplay among different microorganisms catalyzing different reactions, where nitrogen is found in various oxidation states ranging from +5 in nitrate to -3 in ammonia. The core nitrogen cycle involves four reduction pathways and two oxidation pathways. Nitrogen fixation is the process of reducing atmospheric molecular nitrogen to ammonia, a biologically useful reduced form incorporated into amino acids and other vital compounds. The ability of fixing atmospheric nitrogen by the nitrogenase enzyme complex is present in restricted prokaryotes (diazotrophs). The other reduction pathways are assimilatory nitrate reduction and dissimilatory nitrate reduction both for conversion to ammonia, and denitrification. Denitrification is a respiration in which nitrate or nitrite is reduced as a terminal electron acceptor under low oxygen or anoxic conditions, producing gaseous nitrogen compounds (N2, NO and N2O) to the atmosphere. The two oxidation pathways are nitrification and anaerobic ammonium oxidation (anammox). Nitrification is the oxidation of ammonia (NH3) with oxygen into nitrite followed by the oxidation of nitrite into nitrate. The first step is performed by ammonia-oxidizing microorganisms (e.g., Nitrosomonas and Nitrosococcus) and the second step by nitrite-oxidizing microorganisms (e.g., Nitrobacter). Anammox is a biochemical process of oxidizing ammonium (NH4+) into dinitrogen gas (N2) using nitrite as an electron acceptor. It occurs in the anammoxosome, a membrane bound compartment inside the cytoplasm, of anammox bacteria (e.g., Planctomycetes).

Reactions
  Nitrite => Ammonia. Ammonia + 3 NAD+ + 2 H2O <=> Nitrite + 3 NADH + 3 H+ (R00787, EC 1.7.1.15). Catalysed by nitrite reductase (NADH) large subunit: K788_0004278; nitrite reductase (NADH) small subunit: K788_0004279.
  Ammonia => L-Glutamine. ATP + L-Glutamate + Ammonia <=> ADP + Orthophosphate + L-Glutamine (R00253, EC 6.3.1.2). Catalysed by glutamine synthetase: K788_0006530, K788_0005440, K788_0004615, K788_0001585.
  L-Glutamate <=> Ammonia. L-Glutamate + NAD+ + H2O <=> 2-Oxoglutarate + Ammonia + NADH + H+ (R00243, EC 1.4.1.2, 1.4.1.3). Catalysed by glutamate dehydrogenase (NAD(P)+): K788_0004780; glutamate dehydrogenase: K788_0004763.
  L-Glutamate <=> Ammonia. L-Glutamate + NADP+ + H2O <=> 2-Oxoglutarate + Ammonia + NADPH + H+ (R00248, EC 1.4.1.13, 1.4.1.3). Catalysed by glutamate dehydrogenase (NAD(P)+): K788_0004780; glutamate synthase (NADPH) large chain: K788_0007771; glutamate synthase (NADPH) small chain: K788_0007772.
  L-Glutamine => L-Glutamate. 2 L-Glutamate + NADP+ <=> L-Glutamine + 2-Oxoglutarate + NADPH + H+ (R00114, EC 1.4.1.13). Catalysed by glutamate synthase (NADPH) large chain: K788_0007771; glutamate synthase (NADPH) small chain: K788_0007772.
  CO2 => HCO3-. HCO3- + H+ <=> CO2 + H2O (R10092, EC 4.2.1.1). Catalysed by carbonic anhydrase: K788_0004557, K788_0004342, K788_0004309, K788_0004143, K788_0005206, K788_0003232, K788_0000040.
  HCO3- + Cyanate => Carbamate. Cyanate + H+ + HCO3- <=> CO2 + Carbamate (R03546, EC 4.2.1.104). Catalysed by cyanate lyase: K788_0004343.
  2-Nitropropane => Nitrite. Ethylnitronate + Oxygen + Reduced FMN <=> Acetaldehyde + Nitrite + FMN + H2O (R00025, EC 1.13.12.16). Catalysed by nitronate monooxygenase: K788_0004167, K788_0006089, K788_0003848.
  Nitrile => Ammonia. Nitrile + 2 H2O <=> Carboxylate + Ammonia (R00540, EC 3.5.5.1). Catalysed by nitrilase: K788_0003234, K788_0001181.

Other genes on the map
  K788_0007800: Nitrate/nitrite transporter [K02575]
  K788_0004277: Nitrate/nitrite transporter [K02575]
